Organism: Planomonospora parontospora subsp. sphaerica. Proteins placed by automatic annotation (unreviewed entries).

Sub-pathway: S-adenosyl-L-methionine from L-methionine
Step 1 of 1: methionine adenosyltransferase (EC 2.5.1.6). Genes: metK (PS9374_00493, A0A161LTT8)
  L-methionine + ATP + H2O = S-adenosyl-L-methionine + phosphate + diphosphate [RHEA:21080]

Pathway: S-adenosyl-L-methionine biosynthesis (amino-acid biosynthesis) in Planomonospora parontospora subsp. sphaerica.
